MapMan bin: Lipid metabolism > fatty acid biosynthesis > citrate shuttle > MPC pyruvate carrier complex > component MPC2
Species: Solanum lycopersicum
Database: MapMan bin assignment (PLAZA 5.0)
Identifier: 5.1.1.5.2
Parent bin: Lipid metabolism > fatty acid biosynthesis > citrate shuttle > MPC pyruvate carrier complex

Genes assigned to this bin (1):
- LOC101252040 (mitochondrial pyruvate carrier 4)
